FAD biosynthesis in Scrofimicrobium canadense

Class: Cofactor biosynthesis. Proteins placed by automatic annotation (unreviewed entries).

Sub-pathway: FAD from FMN
Step 1 of 1: FAD synthase (EC 2.7.7.2); riboflavin kinase (EC 2.7.1.26). Genes: FYJ24_08960 (A0A6N7W679)
  FMN + ATP + H(+) = FAD + diphosphate [RHEA:17237]
  riboflavin + ATP = FMN + ADP + H(+) [RHEA:14357]
